Pantothenate biosynthesis III

Organism: Olea europaea var. sylvestris
Source: Plant Reactome R-OES-1119568; GO: pantothenate biosynthetic process (GO:0015940)

Inferred computationally, by protein orthology, from the curated rice pathway; names of forms and residue numbers follow that pathway's proteins.

Parent pathway: Cofactor biosyntheses

Steps:

(1) pantoyl lactone+beta-alanine->pantothenate
pantoyl lactone + b-Ala => PanK
Compartment: cytosol
Enzyme or catalyst: OE9A102099, pantoate-beta-alanine ligase activity (EC 6.3.2.1)
Where:
  pantoyl lactone = (R)-pantolactone
  b-Ala = beta-alanine zwitterion
  PanK = (R)-pantothenate
Leads on, in another pathway, to: Pantothenate kinase (in Pantothenate and coenzyme A biosynthesis III)

Participating genes (1): OE9A102099